L-methionine biosynthesis via salvage pathway in Candidatus Brocadia fulgida

Class: Amino-acid biosynthesis. Proteins placed by automatic annotation (unreviewed entries).

Sub-pathway: L-methionine from S-methyl-5-thio-alpha-D-ribose 1-phosphate
Step 1 of 6: S-methyl-5-thioribose-1-phosphate isomerase (EC 5.3.1.23). Genes: mtnA (BROFUL_02462, A0A0M2UUY3)
  5-(methylsulfanyl)-alpha-D-ribose 1-phosphate = 5-(methylsulfanyl)-D-ribulose 1-phosphate [RHEA:19989]
